# Solute transport > carrier-mediated transport > DMT superfamily > NST-TPT group > nucleotide sugar transporter (UUAT)

Organism: Chenopodium quinoa
Source: MapMan bin assignment (MapMan store resource 546)

Genes assigned to this bin (8):
aur62020073-ra aur62001708-ra aur62010543-ra aur62026089-ra aur62012191-ra aur62022825-ra aur62017352-ra aur62024503-ra

Identifier: 24.2.1.1.11
Parent bin: Solute transport > carrier-mediated transport > DMT superfamily > NST-TPT group
